Organism: Leptospira interrogans serovar Lai 56601, genome GCF_000092565.1 (Spirochaetota); 1 of 2 orthologous groups of one pathway present.

- AdhE, Succinate-semialdehyde dehydrogenase (COG1012; EC 1.2.1.16): LA_RS03655 (WP_001142683.1, 487 aa)
  (1) succinate semialdehyde + NADP(+) + H2O = succinate + NADPH + 2 H(+). (2) succinate semialdehyde + NAD(+) + H2O = succinate + NADH + 2 H(+)
Not found in this genome: PutA (COG0506)

Pathway or system: Proline degradation.
